Clusters of the STRING functional association network
Organism: Glycine max

Mixed, incl. Growth-regulating factor, and Terminal EAR1-like, RNA recognition motif 3: LOC100817636, A0A0R0JB98, A0A0R0JUP5, I1LFW5_SOYBN, I1LP39_SOYBN, I1MYL9_SOYBN, K7K3Y3_SOYBN, K7K5H1_SOYBN, K7K619_SOYBN, K7L1A1_SOYBN, K7LF72_SOYBN, K7LMQ5_SOYBN, K7LP51_SOYBN, K7MAE1_SOYBN, K7N4P2_SOYBN
Growth-regulating factor, and Terminal EAR1-like, RNA recognition motif 3: LOC100817636, I1LFW5_SOYBN, I1LP39_SOYBN, I1MYL9_SOYBN, K7K619_SOYBN, K7LF72_SOYBN, K7LMQ5_SOYBN, K7LP51_SOYBN, K7MAE1_SOYBN, K7N4P2_SOYBN
Mixed, incl. Terminal EAR1-like, RNA recognition motif 3, and Spindle localization: LOC100817636, I1MYL9_SOYBN, K7K619_SOYBN, K7MAE1_SOYBN, K7N4P2_SOYBN
Mixed, incl. Cellulose biosynthesis, and Protein of unknown function (DUF616): A0A0R0EYI5, A0A0R0EYS8, A0A0R0FI80, A0A0R0G1U8, A0A0R0I1Z8, I1JDD7_SOYBN, I1JGR7_SOYBN, I1JHF7_SOYBN, I1JNX6_SOYBN, I1JQZ7_SOYBN, I1JRS1_SOYBN, I1JSK2_SOYBN, I1JU97_SOYBN, I1JUE0_SOYBN, I1K4U7_SOYBN, I1K8R3_SOYBN, I1KDI6_SOYBN, I1KGJ9_SOYBN, I1KGK2_SOYBN, I1KIY0_SOYBN, I1KLK3_SOYBN, I1KSF7_SOYBN, I1KTE1_SOYBN, I1KVH4_SOYBN, I1L872_SOYBN, I1LJ75_SOYBN, I1LR38_SOYBN, I1LST5_SOYBN, I1M0A5_SOYBN, I1M0X8_SOYBN, I1M234_SOYBN, I1M3W5_SOYBN, I1M5W3_SOYBN, I1M8G9_SOYBN, I1MEJ4_SOYBN, I1MFV2_SOYBN, I1MJP8_SOYBN, I1MU67_SOYBN, I1MXT3_SOYBN, I1N2W9_SOYBN, K7K8D4_SOYBN, K7KIX6_SOYBN, K7KK55_SOYBN, K7KKL9_SOYBN, K7KWP9_SOYBN, K7LEP7_SOYBN, K7LF46_SOYBN, K7LWD6_SOYBN, K7LXL0_SOYBN, K7LZM1_SOYBN, K7M027_SOYBN, K7M2C0_SOYBN, K7MA46_SOYBN, K7MAX6_SOYBN, K7MHQ9_SOYBN, K7MRI5_SOYBN, K7MU28_SOYBN, K7MZP4_SOYBN
Mixed, incl. Cellulose biosynthesis, and Protein of unknown function (DUF616): A0A0R0EYI5, A0A0R0EYS8, A0A0R0FI80, A0A0R0G1U8, A0A0R0I1Z8, I1JDD7_SOYBN, I1JGR7_SOYBN, I1JHF7_SOYBN, I1JNX6_SOYBN, I1JQZ7_SOYBN, I1JU97_SOYBN, I1JUE0_SOYBN, I1K4U7_SOYBN, I1K8R3_SOYBN, I1KDI6_SOYBN, I1KGJ9_SOYBN, I1KGK2_SOYBN, I1KIY0_SOYBN, I1KLK3_SOYBN, I1KSF7_SOYBN, I1KTE1_SOYBN, I1KVH4_SOYBN, I1L872_SOYBN, I1LJ75_SOYBN, I1LR38_SOYBN, I1LST5_SOYBN, I1M0A5_SOYBN, I1M0X8_SOYBN, I1M234_SOYBN, I1M3W5_SOYBN, I1M5W3_SOYBN, I1M8G9_SOYBN, I1MEJ4_SOYBN, I1MJP8_SOYBN, I1MU67_SOYBN, I1MXT3_SOYBN, I1N2W9_SOYBN, K7K8D4_SOYBN, K7KIX6_SOYBN, K7KK55_SOYBN, K7KKL9_SOYBN, K7KWP9_SOYBN, K7LEP7_SOYBN, K7LWD6_SOYBN, K7LZM1_SOYBN, K7M027_SOYBN, K7M2C0_SOYBN, K7MAX6_SOYBN, K7MHQ9_SOYBN, K7MRI5_SOYBN, K7MU28_SOYBN, K7MZP4_SOYBN
Mixed, incl. Cellulose biosynthesis, and Protein of unknown function (DUF616): A0A0R0EYI5, A0A0R0EYS8, A0A0R0FI80, A0A0R0G1U8, A0A0R0I1Z8, I1JDD7_SOYBN, I1JGR7_SOYBN, I1JNX6_SOYBN, I1JQZ7_SOYBN, I1JU97_SOYBN, I1JUE0_SOYBN, I1K4U7_SOYBN, I1K8R3_SOYBN, I1KDI6_SOYBN, I1KGJ9_SOYBN, I1KGK2_SOYBN, I1KIY0_SOYBN, I1KLK3_SOYBN, I1KSF7_SOYBN, I1KTE1_SOYBN, I1KVH4_SOYBN, I1L872_SOYBN, I1LR38_SOYBN, I1LST5_SOYBN, I1M0A5_SOYBN, I1M0X8_SOYBN, I1M234_SOYBN, I1M5W3_SOYBN, I1MEJ4_SOYBN, I1MJP8_SOYBN, I1MU67_SOYBN, I1MXT3_SOYBN, K7K8D4_SOYBN, K7KK55_SOYBN, K7KKL9_SOYBN, K7KWP9_SOYBN, K7LEP7_SOYBN, K7LWD6_SOYBN, K7LZM1_SOYBN, K7M027_SOYBN, K7M2C0_SOYBN, K7MAX6_SOYBN, K7MHQ9_SOYBN, K7MU28_SOYBN, K7MZP4_SOYBN
Cellulose biosynthesis, and Protein of unknown function (DUF616): A0A0R0EYI5, A0A0R0FI80, A0A0R0G1U8, A0A0R0I1Z8, I1JDD7_SOYBN, I1JGR7_SOYBN, I1JNX6_SOYBN, I1JU97_SOYBN, I1JUE0_SOYBN, I1K4U7_SOYBN, I1K8R3_SOYBN, I1KDI6_SOYBN, I1KGK2_SOYBN, I1KIY0_SOYBN, I1KLK3_SOYBN, I1KSF7_SOYBN, I1KTE1_SOYBN, I1KVH4_SOYBN, I1L872_SOYBN, I1LST5_SOYBN, I1M0A5_SOYBN, I1M0X8_SOYBN, I1M234_SOYBN, I1M5W3_SOYBN, I1MEJ4_SOYBN, I1MJP8_SOYBN, I1MU67_SOYBN, K7K8D4_SOYBN, K7KK55_SOYBN, K7KKL9_SOYBN, K7KWP9_SOYBN, K7LEP7_SOYBN, K7LWD6_SOYBN, K7LZM1_SOYBN, K7M027_SOYBN, K7M2C0_SOYBN, K7MHQ9_SOYBN, K7MU28_SOYBN, K7MZP4_SOYBN
Mixed, incl. Cellulose biosynthesis, and Regulation of sulfur amino acid metabolic process: A0A0R0EYI5, I1JDD7_SOYBN, I1JNX6_SOYBN, I1JUE0_SOYBN, I1K4U7_SOYBN, I1KIY0_SOYBN, I1KTE1_SOYBN, I1KVH4_SOYBN, I1L872_SOYBN, I1M0A5_SOYBN, I1M0X8_SOYBN, I1M234_SOYBN, I1MJP8_SOYBN, I1MU67_SOYBN, K7LWD6_SOYBN, K7M2C0_SOYBN, K7MHQ9_SOYBN, K7MU28_SOYBN
Cellulose biosynthesis, and Protein of unknown function (DUF616): A0A0R0EYI5, I1JUE0_SOYBN, I1K4U7_SOYBN, I1KIY0_SOYBN, I1KTE1_SOYBN, I1M0A5_SOYBN, I1M0X8_SOYBN, I1M234_SOYBN, I1MJP8_SOYBN, K7MU28_SOYBN
Cellulose biosynthesis, and Regulation of sulfur amino acid metabolic process: A0A0R0EYI5, I1JUE0_SOYBN, I1KTE1_SOYBN, I1M0A5_SOYBN, I1MJP8_SOYBN
Cellulose biosynthesis, and Topless family: A0A0R0FI80, A0A0R0G1U8, I1JGR7_SOYBN, I1JU97_SOYBN, I1K8R3_SOYBN, I1KDI6_SOYBN, I1KLK3_SOYBN, I1KSF7_SOYBN, I1LST5_SOYBN, I1M5W3_SOYBN, K7K8D4_SOYBN, K7KK55_SOYBN, K7KWP9_SOYBN, K7LEP7_SOYBN, K7LZM1_SOYBN, K7M027_SOYBN, K7MZP4_SOYBN
Cellulose biosynthesis, and Topless family: A0A0R0G1U8, I1JGR7_SOYBN, I1JU97_SOYBN, I1KDI6_SOYBN, I1KLK3_SOYBN, I1KSF7_SOYBN, I1M5W3_SOYBN, K7K8D4_SOYBN, K7KK55_SOYBN, K7KWP9_SOYBN, K7LEP7_SOYBN, K7M027_SOYBN
Cellulose biosynthesis: A0A0R0G1U8, I1KSF7_SOYBN, I1M5W3_SOYBN, K7KK55_SOYBN, K7KWP9_SOYBN
Mixed, incl. WD40 repeat-containing protein SMU1, and Establishment of spindle orientation: A0A0R0K8H6, I1JFM5_SOYBN, I1JZT9_SOYBN, I1K3R8_SOYBN, I1K4C0_SOYBN, I1KS60_SOYBN, I1KSS9_SOYBN, I1L1V2_SOYBN, I1L9Z6_SOYBN, I1LB75_SOYBN, I1LPK7_SOYBN, I1M1J1_SOYBN, I1MHK4_SOYBN, I1MTN7_SOYBN, I1MVH5_SOYBN, I1NJ40_SOYBN, K7K8K8_SOYBN, K7KK23_SOYBN, K7L3L2_SOYBN, K7LBQ5_SOYBN, K7LP01_SOYBN, K7MBC0_SOYBN, K7MJQ0_SOYBN, K7N449_SOYBN
Mixed, incl. WD40 repeat-containing protein SMU1, and Establishment of spindle orientation: I1JFM5_SOYBN, I1JZT9_SOYBN, I1K3R8_SOYBN, I1K4C0_SOYBN, I1KS60_SOYBN, I1KSS9_SOYBN, I1L1V2_SOYBN, I1L9Z6_SOYBN, I1LB75_SOYBN, I1M1J1_SOYBN, I1MHK4_SOYBN, I1MVH5_SOYBN, I1NJ40_SOYBN, K7K8K8_SOYBN, K7KK23_SOYBN, K7L3L2_SOYBN, K7LBQ5_SOYBN, K7MBC0_SOYBN
Plant-type primary cell wall biogenesis: A0A0R0FA81, I1K8W4_SOYBN, K7LCZ8_SOYBN, K7M2T8_SOYBN, K7MFV5_SOYBN
Mixed, incl. WW domain-binding protein 4, and Microfibrillar-associated protein 1: I1JFM5_SOYBN, I1JZT9_SOYBN, I1K3R8_SOYBN, I1K4C0_SOYBN, I1KS60_SOYBN, I1L1V2_SOYBN, I1L9Z6_SOYBN, I1LB75_SOYBN, I1M1J1_SOYBN, I1NJ40_SOYBN, K7KK23_SOYBN, K7L3L2_SOYBN, K7MBC0_SOYBN
Regulation of membrane tubulation, and Dynamin GTPase effector domain: A0A0R0FKB4, I1K693_SOYBN, I1K731_SOYBN, I1LPY2_SOYBN, I1LWH6_SOYBN
Mixed, incl. WW domain-binding protein 4, and Microfibrillar-associated protein 1: I1K3R8_SOYBN, I1L9Z6_SOYBN, I1M1J1_SOYBN, I1NJ40_SOYBN, K7MBC0_SOYBN
Transmembrane transporter binding, and Beta-glucuronosyltransferase GlcAT14A/B/C: I1KDV2_SOYBN, I1LR46_SOYBN, I1LV11_SOYBN, I1M377_SOYBN, K7M362_SOYBN
Mixed, incl. In StAR and phosphatidylcholine transfer protein, and Rho GTPase-activating protein 1-5: A0A0R0GJX5, LOC100790950, LOC100800429, LOC100802006, LOC100787891, A0A0R0IJ93, A0A0R0IXB3, LOC100793963, A0A0R0K886, LOC100783118, LOC100812700, I1JA47_SOYBN, I1JIC0_SOYBN, I1JJS8_SOYBN, I1K0C2_SOYBN, I1K476_SOYBN, I1K9E8_SOYBN, I1KQN6_SOYBN, I1KSN0_SOYBN, I1L0G6_SOYBN, I1L3Y5_SOYBN, I1L6R5_SOYBN, I1LKQ8_SOYBN, I1LMW6_SOYBN, I1LRH5_SOYBN, I1LWN4_SOYBN, I1LZ52_SOYBN, I1M436_SOYBN, I1M4C1_SOYBN, I1MG30_SOYBN, I1MQL8_SOYBN, I1MUQ6_SOYBN, I1N687_SOYBN, I1NGA8_SOYBN, I1NGR2_SOYBN, K7KCR4_SOYBN, K7KSQ1_SOYBN, K7LBF5_SOYBN, K7LDX2_SOYBN, K7LHL7_SOYBN, K7LL44_SOYBN, K7LTZ8_SOYBN, K7LVS1_SOYBN, K7MIK7_SOYBN, K7N482_SOYBN
Mixed, incl. Homeobox-leucine zipper protein GLABRA2/ANL2/PDF2/ATML1-like, and Rho GTPase-activating protein 1-5: A0A0R0GJX5, LOC100800429, LOC100787891, A0A0R0IXB3, LOC100812700, I1JA47_SOYBN, I1JIC0_SOYBN, I1K0C2_SOYBN, I1K9E8_SOYBN, I1KQN6_SOYBN, I1L0G6_SOYBN, I1L6R5_SOYBN, I1LKQ8_SOYBN, I1LMW6_SOYBN, I1LRH5_SOYBN, I1LWN4_SOYBN, I1M436_SOYBN, I1M4C1_SOYBN, I1MUQ6_SOYBN, I1N687_SOYBN, I1NGA8_SOYBN, I1NGR2_SOYBN, K7KCR4_SOYBN, K7KSQ1_SOYBN, K7LDX2_SOYBN, K7LL44_SOYBN, K7LTZ8_SOYBN, K7LVS1_SOYBN, K7MIK7_SOYBN
Mixed, incl. Homeobox-leucine zipper protein GLABRA2/ANL2/PDF2/ATML1-like, and Protein of unknown function DUF2985: A0A0R0GJX5, LOC100800429, A0A0R0IXB3, LOC100812700, I1JA47_SOYBN, I1JIC0_SOYBN, I1K0C2_SOYBN, I1K9E8_SOYBN, I1KQN6_SOYBN, I1L0G6_SOYBN, I1LKQ8_SOYBN, I1LMW6_SOYBN, I1LRH5_SOYBN, I1LWN4_SOYBN, I1M436_SOYBN, I1N687_SOYBN, I1NGR2_SOYBN, K7KCR4_SOYBN, K7LDX2_SOYBN, K7LL44_SOYBN, K7LTZ8_SOYBN, K7LVS1_SOYBN, K7MIK7_SOYBN
Mixed, incl. Protein of unknown function DUF2985, and Domain of unknown function (DUF3598): A0A0R0GJX5, LOC100800429, A0A0R0IXB3, I1JA47_SOYBN, I1JIC0_SOYBN, I1K0C2_SOYBN, I1K9E8_SOYBN, I1KQN6_SOYBN, I1L0G6_SOYBN, I1LKQ8_SOYBN, I1LMW6_SOYBN, I1LWN4_SOYBN, I1M436_SOYBN, I1N687_SOYBN, K7KCR4_SOYBN, K7LL44_SOYBN, K7LTZ8_SOYBN
Mixed, incl. Domain of unknown function (DUF3598), and Protein of unknown function DUF2985: A0A0R0IXB3, I1K9E8_SOYBN, I1LMW6_SOYBN, I1LWN4_SOYBN, I1M436_SOYBN, I1N687_SOYBN, K7KCR4_SOYBN, K7LL44_SOYBN
Mixed, incl. Protein of unknown function DUF2985, and Rho GTPase-activating protein 1-5: I1JA47_SOYBN, I1JIC0_SOYBN, I1K0C2_SOYBN, I1KQN6_SOYBN, I1L0G6_SOYBN, I1LKQ8_SOYBN
Mixed, incl. MEKHLA domain, and Regulation of proton transport: LOC100790950, LOC100802006, A0A0R0IJ93, LOC100793963, A0A0R0K886, I1K476_SOYBN, I1KSN0_SOYBN, I1LZ52_SOYBN, I1MG30_SOYBN, K7LBF5_SOYBN, K7LHL7_SOYBN, K7N482_SOYBN
Mixed, incl. MEKHLA domain, and Regulation of proton transport: LOC100790950, LOC100802006, LOC100793963, A0A0R0K886, I1K476_SOYBN, I1KSN0_SOYBN, K7N482_SOYBN
MEKHLA domain, and Homeobox-leucine zipper protein GLABRA2/ANL2/PDF2/ATML1-like: A0A0R0IJ93, I1LZ52_SOYBN, I1MG30_SOYBN, K7LBF5_SOYBN, K7LHL7_SOYBN
Mixed, incl. Protein Red-like, and WW domain-binding protein 4: I1JFM5_SOYBN, I1K4C0_SOYBN, I1KS60_SOYBN, I1L1V2_SOYBN, I1LB75_SOYBN, K7L3L2_SOYBN
Mixed, incl. Plant galacturonosyltransferase GAUT, and Transmembrane protein 214: LOC100819088, LOC100804833, A0A0R0KJJ3, LOC100795617, LOC100794379, I1JF40_SOYBN, I1JNZ9_SOYBN, I1K3E1_SOYBN, I1K3I4_SOYBN, I1KD40_SOYBN, I1KQN1_SOYBN, I1KRS9_SOYBN, I1KY25_SOYBN, I1LD84_SOYBN, I1LMH8_SOYBN, I1LU79_SOYBN, I1M3I1_SOYBN, I1M918_SOYBN, I1MBX0_SOYBN, I1MFD7_SOYBN, I1MT93_SOYBN, I1N2L0_SOYBN, I1NH97_SOYBN, K7K300_SOYBN, K7KNE6_SOYBN, K7L413_SOYBN, K7LF35_SOYBN, K7MNG9_SOYBN, K7MR54_SOYBN, K7MXN7_SOYBN
Mixed, incl. Plant galacturonosyltransferase GAUT, and Terpenoid transport: LOC100804833, A0A0R0KJJ3, LOC100794379, I1KD40_SOYBN, I1KY25_SOYBN, I1LD84_SOYBN, I1LMH8_SOYBN, I1LU79_SOYBN, I1M918_SOYBN, I1MFD7_SOYBN, I1MT93_SOYBN, I1N2L0_SOYBN, I1NH97_SOYBN, K7K300_SOYBN, K7KNE6_SOYBN, K7LF35_SOYBN, K7MNG9_SOYBN, K7MR54_SOYBN
Mixed, incl. Terpenoid transport, and Mediator of RNA polymerase II transcription subunit 33A/B: LOC100804833, A0A0R0KJJ3, I1KD40_SOYBN, I1LD84_SOYBN, I1LU79_SOYBN, I1M918_SOYBN, I1MFD7_SOYBN, I1MT93_SOYBN, I1NH97_SOYBN, K7KNE6_SOYBN, K7LF35_SOYBN, K7MNG9_SOYBN
Mixed, incl. Terpenoid transport, and Inactive poly [ADP-ribose] polymerase RCD1/SRO1-5: I1KD40_SOYBN, I1LD84_SOYBN, I1LU79_SOYBN, I1M918_SOYBN, I1MT93_SOYBN, K7LF35_SOYBN
Protein of unknown function, DUF604, and Plant galacturonosyltransferase GAUT: LOC100794379, I1KY25_SOYBN, I1LMH8_SOYBN, I1N2L0_SOYBN, K7K300_SOYBN, K7MR54_SOYBN
Transmembrane protein 214, and Plant galacturonosyltransferase GAUT: LOC100819088, LOC100795617, I1JF40_SOYBN, I1JNZ9_SOYBN, I1K3E1_SOYBN, I1K3I4_SOYBN, I1KQN1_SOYBN, I1KRS9_SOYBN, I1M3I1_SOYBN, I1MBX0_SOYBN, K7L413_SOYBN, K7MXN7_SOYBN
Transmembrane protein 214, and Positive regulation of hormone metabolic process: LOC100795617, I1JF40_SOYBN, I1K3E1_SOYBN, I1KQN1_SOYBN, I1MBX0_SOYBN, K7L413_SOYBN
Mixed, incl. Putative S-adenosyl-L-methionine-dependent methyltransferase, and Galactoside-binding lectin: LOC100790876, A0A0R0J1K0, A0A0R0K2G1, LOC100791762, EXPA5a, I1J5Q3_SOYBN, I1J7P0_SOYBN, I1J8Q9_SOYBN, I1JBT7_SOYBN, I1JCL0_SOYBN, I1JE40_SOYBN, I1JKE2_SOYBN, I1JSF4_SOYBN, I1JWV5_SOYBN, I1JYX5_SOYBN, I1K108_SOYBN, I1K701_SOYBN, I1KAG4_SOYBN, I1KCS6_SOYBN, I1KIH2_SOYBN, I1KSP0_SOYBN, I1KXN5_SOYBN, I1KXT4_SOYBN, I1LCX7_SOYBN, I1LH79_SOYBN, I1LHW9_SOYBN, I1LK20_SOYBN, I1LRM9_SOYBN, I1LXD0_SOYBN, I1MVC1_SOYBN, I1N1A7_SOYBN, I1NHI3_SOYBN, K7KCN7_SOYBN, K7KMM0_SOYBN, K7KPF0_SOYBN, K7KVW7_SOYBN, K7LG88_SOYBN, K7LNJ6_SOYBN, K7M0S1_SOYBN, K7MDG6_SOYBN, K7MRH9_SOYBN, K7MU41_SOYBN
Mixed, incl. Putative S-adenosyl-L-methionine-dependent methyltransferase, and Galactoside-binding lectin: A0A0R0J1K0, A0A0R0K2G1, EXPA5a, I1J5Q3_SOYBN, I1J7P0_SOYBN, I1JBT7_SOYBN, I1JCL0_SOYBN, I1JE40_SOYBN, I1JSF4_SOYBN, I1JYX5_SOYBN, I1K108_SOYBN, I1K701_SOYBN, I1KAG4_SOYBN, I1KCS6_SOYBN, I1KIH2_SOYBN, I1KSP0_SOYBN, I1KXN5_SOYBN, I1KXT4_SOYBN, I1LCX7_SOYBN, I1LH79_SOYBN, I1LHW9_SOYBN, I1LK20_SOYBN, I1LRM9_SOYBN, I1LXD0_SOYBN, I1MVC1_SOYBN, I1N1A7_SOYBN, I1NHI3_SOYBN, K7KCN7_SOYBN, K7KMM0_SOYBN, K7KPF0_SOYBN, K7KVW7_SOYBN, K7LG88_SOYBN, K7LNJ6_SOYBN, K7M0S1_SOYBN, K7MRH9_SOYBN, K7MU41_SOYBN
Galactoside-binding lectin, and Putative S-adenosyl-L-methionine-dependent methyltransferase: I1J7P0_SOYBN, I1JBT7_SOYBN, I1JYX5_SOYBN, I1K108_SOYBN, I1KAG4_SOYBN, I1KXN5_SOYBN, I1KXT4_SOYBN, I1LCX7_SOYBN, I1LXD0_SOYBN, I1MVC1_SOYBN, I1N1A7_SOYBN, I1NHI3_SOYBN, K7KCN7_SOYBN, K7KMM0_SOYBN, K7KVW7_SOYBN, K7LG88_SOYBN, K7MRH9_SOYBN, K7MU41_SOYBN
